Organism: Actinia tenebrosa. Proteins placed by automatic annotation (unreviewed entries).

Other members. Genes: LOC116287705 (A0A6P8H3V3)

Pathway: 7,8-dihydroneopterin triphosphate biosynthesis (cofactor biosynthesis) in Actinia tenebrosa.
